# Gardnerella vaginalis JNFY9

Carbohydrate-active enzymes of this genome, by CAZy family (locus or protein name [GenBank protein]).
Taxonomy ID: 2702
Lineage: cellular organisms; Bacteria; Bacillati; Actinomycetota; Actinomycetes; Bifidobacteriales; Bifidobacteriaceae; Gardnerella
Glycoside Hydrolases (GH) in 25 proteins; GlycosylTransferases (GT) in 14 proteins; Carbohydrate Esterases (CE) in 1 proteins; Carbohydrate-Binding Modules (CBM) in 8 proteins

GH2
  K9E39_03720 [UQA85561.1]
  K9E39_04705 [UQA85737.1]
GH5
  K9E39_06270 [UQA86014.1]
GH13
  K9E39_03225 [UQA85468.1]
  K9E39_01420 [UQA86631.1]
  K9E39_03035 [UQA86586.1]
  K9E39_03125 [UQA86604.1]
GH13+CBM25+CBM41+CBM41+CBM48+GH13
  K9E39_04795 (PulA) [UQA86663.1]
GH20
  K9E39_06280 [UQA86016.1]
GH25
  K9E39_04815 [UQA85756.1]
GH29
  K9E39_03715 [UQA85560.1]
GH31
  K9E39_02075 [UQA86414.1]
  K9E39_03005 [UQA86580.1]
GH33
  K9E39_03315 [UQA85485.1]
GH38
  K9E39_06250 [UQA86010.1]
GH65
  K9E39_04690 [UQA85734.1]
GH77
  K9E39_04490 (MalQ) [UQA85695.1]
  K9E39_03065 (MalQ) [UQA86592.1]
GH111
  K9E39_03710 [UQA85559.1]
GH125
  K9E39_06245 [UQA86009.1]
GHnc
  K9E39_02240 [UQA86441.1]
GT2
  K9E39_02265 [UQA86446.1]
  K9E39_00110 [UQA86066.1]
  K9E39_02290 [UQA86451.1]
  K9E39_02150 [UQA86428.1]
  K9E39_02280 [UQA86449.1]
  K9E39_02260 [UQA86445.1]
GT4
  K9E39_01625 [UQA86337.1]
GT28
  K9E39_01975 [UQA86398.1]
GT35
  K9E39_03480 [UQA85514.1]
GT51
  K9E39_02345 [UQA86462.1]
  K9E39_02950 [UQA86570.1]
GT119
  K9E39_01980 [UQA86399.1]
  K9E39_03530 [UQA85524.1]
GTnc
  K9E39_05835 [UQA85937.1]
CE9
  K9E39_03325 (NagA) [UQA85487.1]
CBM34+GH13
  K9E39_06180 [UQA85997.1]
CBM48+GH13
  K9E39_05870 (GlgB) [UQA85943.1]
  K9E39_03055 (PulA) [UQA86590.1]
  K9E39_01500 (GlgX) [UQA86314.1]
CBM50
  K9E39_02035 [UQA86408.1]